EMBL GEMs Herminiimonas arsenicoxydans: Alanine and Aspartate Metabolism
Organism: Herminiimonas arsenicoxydans
10 reactions and 11 genes.
The model file names no subsystems; reactions are grouped by the subsystem or pathway that their identifiers have in BiGG, VMH, KEGG or MetaCyc, so a group may be only a fragment of its pathway.

reaction | equation | compartment | EC | gene rule | PMID
Alanine racemase | L-Alanine <=> D-Alanine | cytosol | 5.1.1.1 | WP_041322352.1 | -
D-Amino acid dehydrogenase | D-Alanine + FAD + H2O => FADH2 + Ammonium + Pyruvate | cytosol | 1.4.99.1 | WP_041323084.1 | -
L-alanine transaminase | 2-Oxoglutarate + L-Alanine <=> L-Glutamate + Pyruvate | cytosol | 2.6.1.2 | WP_011871560.1 or WP_011872194.1 or WP_041322209.1 | -
Aspartate transaminase | 2-Oxoglutarate + L-Aspartate <=> L-Glutamate + Oxaloacetate | cytosol | 2.6.1.1 | WP_011870210.1 or WP_011870316.1 or WP_041322209.1 | -
Aspartate semialdehyde dehydrogenase  irreversible | 4-Phospho-L-aspartate + H+ + NADPH => L-Aspartate 4-semialdehyde + NADP+ + Phosphate | cytosol | 1.2.1.11 | WP_083780996.1 | -
L-asparaginase | L-Asparagine + H2O => L-Aspartate + Ammonium | periplasm | 3.5.1.38 | WP_011870619.1 | -
L-asparaginase | L-Asparagine + H2O => L-Aspartate + Ammonium | cytosol | 3.5.1.38 | WP_011870619.1 | -
Asparagine synthetase | L-Aspartate + ATP + Ammonium => AMP + L-Asparagine + H+ + Diphosphate | cytosol | 6.3.1.1 | WP_011870619.1 | -
L-aspartate oxidase | L-Aspartate + H2O + O2 => Hydrogen peroxide + Ammonium + Oxaloacetate | cytosol | 1.4.3.2 | WP_011870891.1 | -
L-aspartase | L-Aspartate => Fumarate + Ammonium | cytosol | 4.3.1.1 | WP_011870303.1 | -

Genes: WP_041322352.1, WP_011871560.1, WP_011872194.1, WP_041322209.1, WP_083780996.1, WP_011870619.1, WP_011870891.1, WP_011870303.1, WP_011870210.1, WP_011870316.1, WP_041323084.1